Pathway: O-Antigen nucleotide sugar biosynthesis - Bythopirellula goksoeyrii
KEGG pathway bgok00541
Organism: Bythopirellula goksoeyrii (Prokaryotes > Bacteria > Planctomycetota > Bythopirellula)
Derived from the reference map by orthology, which does not show that the pathway is active here.
Class: Metabolism > Glycan biosynthesis and metabolism

[GDP-D-Rha4N biosynthesis, Fru-6P => GDP-D-Rha4N (module M01006, complete in this genome)]
Step 1: D-Fructose 6-phosphate => D-Mannose 6-phosphate. D-Mannose 6-phosphate <=> D-Fructose 6-phosphate (R00772, EC 5.3.1.8). Catalysed by mannose-6-phosphate isomerase: gmuF (Pr1d_00510).
Step 2: D-Mannose 6-phosphate <=> D-Mannose 1-phosphate (R01818, EC 5.4.2.8). Catalysed by phosphomannomutase: algC (Pr1d_17490).
Step 3: D-Mannose 1-phosphate <=> GDP-mannose. GTP + D-Mannose 1-phosphate <=> Diphosphate + GDP-mannose (R00885, EC 2.7.7.13). Catalysed by mannose-1-phosphate guanylyltransferase: manC (Pr1d_43660).
Step 4: GDP-mannose => GDP-4-dehydro-6-deoxy-D-mannose. GDP-mannose <=> GDP-4-dehydro-6-deoxy-D-mannose + H2O (R00888, EC 4.2.1.47). Catalysed by GDPmannose 4,6-dehydratase: gmd (Pr1d_51970).
Step 5: GDP-4-dehydro-6-deoxy-D-mannose => GDP-4-amino-4,6-dideoxy-alpha-D-mannose. GDP-4-amino-4,6-dideoxy-alpha-D-mannose + 2-Oxoglutarate <=> GDP-4-dehydro-6-deoxy-D-mannose + L-Glutamate (R10460, EC 2.6.1.102). Catalysed by perosamine synthetase: epsN_1 (Pr1d_21090).

[UDP-GalNAcA biosynthesis, UDP-GlcNAc => UDP-GalNAcA (module M01036, partly present)]
Step 1: UDP-N-acetyl-alpha-D-glucosamine => UDP-N-acetyl-2-amino-2-deoxy-D-glucuronate. UDP-N-acetyl-alpha-D-glucosamine + 2 NAD+ + H2O <=> UDP-N-acetyl-2-amino-2-deoxy-D-glucuronate + 2 NADH + 2 H+ (R00421, EC 1.1.1.136). Catalysed by UDP-N-acetyl-D-glucosamine dehydrogenase: wbpA (Pr1d_33320).
Step 2: UDP-N-acetyl-2-amino-2-deoxy-D-glucuronate <=> UDP-N-acetyl-D-galactosaminuronic acid (R08706, EC 5.1.3.45). Catalysed by UDP-N-acetylglucosamine/UDP-N-acetyl-alpha-D-glucosaminouronate 4-epimerase: Pr1d_33310.
Step 3: From the substrate of step 1: UDP-N-acetyl-alpha-D-glucosamine <=> UDP-N-acetyl-D-galactosamine (R00418, EC 5.1.3.7). Catalysed by UDP-N-acetylglucosamine/UDP-N-acetyl-alpha-D-glucosaminouronate 4-epimerase: Pr1d_33310.
Step 4: UDP-N-acetyl-D-galactosamine => UDP-N-acetyl-D-galactosaminuronic acid. Reaction R06894. No gene is listed for this step.

[Further reactions]
* UDP-glucose => UDP-glucuronate. UDP-glucose + H2O + 2 NAD+ <=> UDP-glucuronate + 2 NADH + 2 H+ (R00286, EC 1.1.1.22). Catalysed by UDPglucose 6-dehydrogenase: tuaD (Pr1d_49050).
* dTDP-glucose => dTDP-4-oxo-6-deoxy-D-glucose. dTDP-glucose <=> dTDP-4-oxo-6-deoxy-D-glucose + H2O (R06513, EC 4.2.1.46). Catalysed by dTDP-glucose 4,6-dehydratase: rfbB (Pr1d_08770).
* D-Glucose 1-phosphate <=> CDP-glucose. CTP + D-Glucose 1-phosphate <=> Diphosphate + CDP-glucose (R00956, EC 2.7.7.33). Catalysed by glucose-1-phosphate cytidylyltransferase: rfbF (Pr1d_21110).
* UDP-N-acetyl-2-amino-2-deoxy-D-glucuronate => UDP-2-acetamido-2-deoxy-alpha-D-ribo-hex-3-uluronate. UDP-N-acetyl-2-amino-2-deoxy-D-glucuronate + NAD+ <=> UDP-2-acetamido-2-deoxy-alpha-D-ribo-hex-3-uluronate + NADH + H+ (R10140, EC 1.1.1.335). Catalysed by UDP-N-acetyl-2-amino-2-deoxyglucuronate dehydrogenase: gfo_4 (Pr1d_26600).
* dTDP-4-dehydro-beta-L-rhamnose => dTDP-L-rhamnose. dTDP-L-rhamnose + NADP+ <=> dTDP-4-dehydro-beta-L-rhamnose + NADPH + H+ (R02777, EC 1.1.1.133). Catalysed by dTDP-4-dehydrorhamnose reductase: rmlD (Pr1d_18160).
* GDP-4-dehydro-6-deoxy-D-mannose => GDP-L-fucose. GDP-L-fucose + NADP+ <=> GDP-4-dehydro-6-deoxy-D-mannose + NADPH + H+ (R05692, EC 1.1.1.271). Catalysed by GDP-L-fucose synthase: fcl_1 (Pr1d_19730), fcl_2 (Pr1d_51980).
* UDP-N-acetyl-alpha-D-glucosamine <=> UDP-N-acetyl-D-mannosamine (R00420, EC 5.1.3.14). Catalysed by UDP-N-acetylglucosamine 2-epimerase (non-hydrolysing): wbpI (Pr1d_33330).

[Other genes on the map]
* galE_2 (Pr1d_46170): UDP-glucose 4-epimerase [K01784; EC 5.1.3.2]

[Modules complete in this genome]
* CMP-KDO biosynthesis, ribulose-5P => CMP-KDO (M00063)
* GDP-L-Fuc biosynthesis, GDP-Man => GDP-L-Fuc (M01016)
* GDP-D-Rha4N biosynthesis, Fru-6P => GDP-D-Rha4N (M01006)
